One subsystem of EMBL GEMs Devosia epidermidihirudinis E84, a genome-scale metabolic model of Devosia epidermidihirudinis E84: 3 reactions and 1 gene.
The model file names no subsystems; reactions are grouped by the subsystem or pathway that their identifiers have in BiGG, VMH, KEGG or MetaCyc, so a group may be only a fragment of its pathway.

reaction | equation | compartment | EC | gene rule | PMID
Fatty acid  CoA ligase  hexadecanoate | ATP + Coenzyme A + Hexadecanoate (n-C16:0) => AMP + Palmitoyl-CoA (n-C16:0CoA) + Diphosphate | cytosol | 6.2.1.3 | WP_046139977.1 | -
Fatty acid  CoA ligase  hexadecenoate | ATP + Coenzyme A + Hexadecenoate (n-C16:1) => AMP + Hexadecenoyl-CoA (n-C16:1CoA) + Diphosphate | cytosol | - | WP_046139977.1 | -
Fatty acid  CoA ligase  octadecenoate | ATP + Coenzyme A + Octadecenoate (n-C18:1) => AMP + Octadecenoyl-CoA (n-C18:1CoA) + Diphosphate | cytosol | - | WP_046139977.1 | -

Subsystem: Fatty acid activation